PpGpp biosynthesis in Salimicrobium jeotgali

Class: Purine metabolism. Proteins placed by automatic annotation (unreviewed entries).

Sub-pathway: ppGpp from GTP
Step 1 of 2: GTP diphosphokinase (EC 2.7.6.5). Genes: MJ3_04474 (K2GD65)
  GTP + ATP = guanosine 3'-diphosphate 5'-triphosphate + AMP [RHEA:22088]

Not placed at a step:
Other members. Genes: MJ3_07628 (K2G9B4)
